Protoheme biosynthesis in Streptomyces actuosus

Class: Porphyrin-containing compound metabolism. Proteins placed by automatic annotation (unreviewed entries).

Member: coproporphyrinogen III oxidase (coproporphyrin-forming) (EC 1.3.3.15). Genes: hemG (DMT42_29680, A0A2U9PAC4)
  coproporphyrinogen III + 3 O2 = coproporphyrin III + 3 H2O2 [RHEA:43436]
Member: coproporphyrin ferrochelatase (EC 4.99.1.9). Genes: cpfC (DMT42_29195, A0A2U9P8X4)
  Fe-coproporphyrin III + 2 H(+) = coproporphyrin III + Fe(2+) [RHEA:49572]
